Organism: Nitrincola tapanii. Proteins placed by automatic annotation (unreviewed entries).

Sub-pathway: L-seryl-tRNA(Sec) from L-serine and tRNA(Sec)
Step 1 of 1: serine--tRNA ligase (EC 6.1.1.11). Genes: serS (E1H14_05285, A0A5A9W7F7)
  tRNA(Sec) + L-serine + ATP = L-seryl-tRNA(Sec) + AMP + diphosphate + H(+) [RHEA:42580]
  tRNA(Ser) + L-serine + ATP = L-seryl-tRNA(Ser) + AMP + diphosphate + H(+) [RHEA:12292]

Pathway: selenocysteinyl-tRNA(Sec) biosynthesis (aminoacyl-trna biosynthesis) in Nitrincola tapanii.
